A KEGG organism pathway
Organism: Caulobacter segnis (Prokaryotes > Bacteria > Alphaproteobacteria > Caulobacter)
Projected from a reference pathway through KEGG orthologs, so not all of it need apply to this organism.

## Reaction sequence 1
(1) Pimeloyl-[acyl-carrier protein] => 8-Amino-7-oxononanoate. Pimeloyl-[acyl-carrier protein] + L-Alanine <=> 8-Amino-7-oxononanoate + Acyl-carrier protein + CO2 (R10124, EC 2.3.1.47). Catalysed by 8-amino-7-oxononanoate synthase: Cseg_2627, Cseg_2716, Cseg_2995, Cseg_3907.
(2) New starting compound: Pimeloyl-CoA => 8-Amino-7-oxononanoate. Pimeloyl-CoA + L-Alanine <=> 8-Amino-7-oxononanoate + CoA + CO2 (R03210, EC 2.3.1.47). Catalysed by 8-amino-7-oxononanoate synthase: Cseg_2627, Cseg_2716, Cseg_2995, Cseg_3907.
(3) 8-Amino-7-oxononanoate => 7,8-Diaminononanoate. S-Adenosyl-L-methionine + 8-Amino-7-oxononanoate <=> S-Adenosyl-4-methylthio-2-oxobutanoate + 7,8-Diaminononanoate (R03231, EC 2.6.1.62). Catalysed by adenosylmethionine---8-amino-7-oxononanoate aminotransferase: Cseg_2626.
(4) 7,8-Diaminononanoate => Dethiobiotin. ATP + 7,8-Diaminononanoate + CO2 <=> ADP + Orthophosphate + Dethiobiotin (R03182, EC 6.3.3.3). Catalysed by dethiobiotin synthetase: Cseg_2628.
(5) Dethiobiotin => Biotin. Dethiobiotin + Sulfur donor + 2 S-Adenosyl-L-methionine + 2 e- + 2 H+ <=> Biotin + 2 L-Methionine + 2 5'-Deoxyadenosine (R01078, EC 2.8.1.6). Catalysed by biotin synthase: Cseg_0162.

## Reaction sequence 2 (genes listed for only part of it)
(1) Malonyl-[acyl-carrier protein] => Malonyl-[acp] methyl ester. Reaction R09543. No gene is listed for this step.
(2) Malonyl-[acp] methyl ester => 3-Ketoglutaryl-[acp] methyl ester. Malonyl-[acp] methyl ester + Malonyl-[acyl-carrier protein] <=> 3-Ketoglutaryl-[acp] methyl ester + CO2 + Acyl-carrier protein (R10115, EC 2.3.1.179, 2.3.1.41). Catalysed by 3-oxoacyl-[acyl-carrier-protein] synthase I: Cseg_4169; 3-oxoacyl-[acyl-carrier-protein] synthase II: Cseg_2301.
(3) 3-Ketoglutaryl-[acp] methyl ester => 3-Hydroxyglutaryl-[acp] methyl ester. 3-Ketoglutaryl-[acp] methyl ester + NADPH + H+ <=> 3-Hydroxyglutaryl-[acp] methyl ester + NADP+ (R10116, EC 1.1.1.100). Catalysed by 3-oxoacyl-[acyl-carrier protein] reductase: Cseg_0525, Cseg_0778, Cseg_1724, Cseg_1746, Cseg_2303, Cseg_2438, Cseg_3217.
(4) 3-Hydroxyglutaryl-[acp] methyl ester => Enoylglutaryl-[acp] methyl ester. 3-Hydroxyglutaryl-[acp] methyl ester <=> Enoylglutaryl-[acp] methyl ester + H2O (R10117, EC 4.2.1.59). Catalysed by 3-hydroxyacyl-[acyl-carrier-protein] dehydratase: Cseg_2199.
(5) Enoylglutaryl-[acp] methyl ester => Glutaryl-[acp] methyl ester. Enoylglutaryl-[acp] methyl ester + NADPH + H+ <=> Glutaryl-[acp] methyl ester + NADP+ (R10118, EC 1.3.1.10). Catalysed by enoyl-[acyl-carrier protein] reductase I: Cseg_4168.
(6) Glutaryl-[acp] methyl ester => 3-Ketopimeloyl-[acp] methyl ester. Glutaryl-[acp] methyl ester + Malonyl-[acyl-carrier protein] <=> 3-Ketopimeloyl-[acp] methyl ester + CO2 + Acyl-carrier protein (R10119, EC 2.3.1.179, 2.3.1.41). Catalysed by 3-oxoacyl-[acyl-carrier-protein] synthase I: Cseg_4169; 3-oxoacyl-[acyl-carrier-protein] synthase II: Cseg_2301.
(7) 3-Ketopimeloyl-[acp] methyl ester => 3-Hydroxypimeloyl-[acp] methyl ester. 3-Ketopimeloyl-[acp] methyl ester + NADPH + H+ <=> 3-Hydroxypimeloyl-[acp] methyl ester + NADP+ (R10120, EC 1.1.1.100). Catalysed by 3-oxoacyl-[acyl-carrier protein] reductase: Cseg_0525, Cseg_0778, Cseg_1724, Cseg_1746, Cseg_2303, Cseg_2438, Cseg_3217.
(8) 3-Hydroxypimeloyl-[acp] methyl ester => Enoylpimeloyl-[acp] methyl ester. 3-Hydroxypimeloyl-[acp] methyl ester <=> Enoylpimeloyl-[acp] methyl ester + H2O (R10121, EC 4.2.1.59). Catalysed by 3-hydroxyacyl-[acyl-carrier-protein] dehydratase: Cseg_2199.
(9) Enoylpimeloyl-[acp] methyl ester => Pimeloyl-[acyl-carrier protein] methyl ester. Enoylpimeloyl-[acp] methyl ester + NADPH + H+ <=> Pimeloyl-[acyl-carrier protein] methyl ester + NADP+ (R10122, EC 1.3.1.10). Catalysed by enoyl-[acyl-carrier protein] reductase I: Cseg_4168.
(10) Pimeloyl-[acyl-carrier protein] methyl ester => Pimeloyl-[acyl-carrier protein]. Reaction R09725. No gene is listed for this step.

## Further reactions
* 8-Amino-7-(carboxyamino)nonanoate => Dethiobiotin. 8-Amino-7-(carboxyamino)nonanoate + ATP <=> Dethiobiotin + ADP + Orthophosphate (R12934, EC 6.3.3.3). Catalysed by dethiobiotin synthetase: Cseg_2628.
* Biotin => Biotinyl-5'-AMP. ATP + Biotin <=> Diphosphate + Biotinyl-5'-AMP (R01074, EC 6.3.4.15). Catalysed by BirA family transcriptional regulator, biotin operon repressor / biotin---[acetyl-CoA-carboxylase] ligase: Cseg_2223.
* Biotinyl-5'-AMP => Holo-[carboxylase]. Biotinyl-5'-AMP + Apo-[carboxylase] <=> AMP + Holo-[carboxylase] (R05145, EC 6.3.4.15). Catalysed by BirA family transcriptional regulator, biotin operon repressor / biotin---[acetyl-CoA-carboxylase] ligase: Cseg_2223.

This pathway is Biotin metabolism - Caulobacter segnis.
KEGG pathway cse00780
Class: Metabolism > Metabolism of cofactors and vitamins

Biotin (vitamin H or vitamin B7) is the essential cofactor of biotin-dependent carboxylases, such as pyruvate carboxylase and acetyl-CoA carboxylase. Mammals cannot synthesize biotin, while in bacteria, fungi, and plants it is synthesized from pimelate thioester through different pathways. In E. coli and many organisms, pimelate thioester is derived from malonyl-ACP. The pathway starts with the methylation to malonyl-ACP methyl ester, followed by the fatty acid chain elongation cycle to form pimeloyl-ACP methyl ester, which is then demethylated to form pimeloyl-ACP. Pimeloyl-ACP is converted to biotin through the final four steps in the biotin bicyclic ring assembly, which are conserved among biotin-producing organisms. In B. subtilis, biotin is derived from pimeloyl-ACP formed by oxidative cleavage of long-chain acyl-ACPs. Some bacteria synthesize biotin from pimeloyl-CoA derived from pimelate. Biotin is covalently attached to biotin-dependent carboxylase by biotin protein ligase, also known as holocarboxylase synthase in mammals, to form an active holocarboxylase. After degradation of the biotinylated carboxylase into biocytin, it is further degraded by biotinidase to release free biotin, which is recycled in holocarboxylase synthesis. Biotin is catabolized by beta-oxidation of the valeric acid side chain or oxidation of sulfur in the heterocyclic ring.

## Modules complete in this genome
* Biotin biosynthesis, pimeloyl-ACP/CoA => biotin (M00123)
